# RNA biosynthesis > RNA polymerase II-dependent transcription > transcription co-activation > MEDIATOR complex > head module > component MED28

Organism: Triticum aestivum
Source: MapMan bin assignment (PLAZA 5.0)

Genes assigned to this bin (3):
- LOC123113633 (mediator of RNA polymerase II transcription subunit 28)
- LOC123180563 (mediator of RNA polymerase II transcription subunit 28)
- LOC123191672 (mediator of RNA polymerase II transcription subunit 28)

Identifier: 15.3.4.4.1.9
Parent bin: RNA biosynthesis > RNA polymerase II-dependent transcription > transcription co-activation > MEDIATOR complex > head module
